Organism: Vaccinium macrocarpon
Source: MapMan bin assignment (PLAZA 5.0)

Invertase activities (11):
vmacro18778, vmacro00761, vmacro00230, vmacro02246, vmacro01584, vmacro15166, vmacro14367, vmacro00134, vmacro09903, vmacro17383, vmacro19779

Synthase (5):
vmacro11224, vmacro20463, vmacro17080, vmacro03105, vmacro15144

Hexokinase (5):
vmacro05436 vmacro06254 vmacro10850 vmacro14273 vmacro21723

Fructose kinase (4):
vmacro00646, vmacro06736, vmacro09871, vmacro18046

MapMan bin: Carbohydrate metabolism > sucrose metabolism > degradation
Identifier: 3.1.4
Parent bin: Carbohydrate metabolism > sucrose metabolism
Child terms with annotated genes: Carbohydrate metabolism > sucrose metabolism > degradation > invertase activities (11); Carbohydrate metabolism > sucrose metabolism > degradation > sucrose synthase (5); Carbohydrate metabolism > sucrose metabolism > degradation > hexokinase (5); Carbohydrate metabolism > sucrose metabolism > degradation > fructose kinase (4)
